Extracellular vesicle-mediated signaling in recipient cells
Sus scrofa pathway, WikiPathways WP2870
This pathway was inferred from Homo sapiens pathway WP2870.gpml (WP2870_r141647) with a 86.0% conversion rate.
Classified as: nervous system disease; cancer; signaling pathway

Protein sorting during formation of multivesicular bodies results in packaging of key molecules in exosomes. Exosomes bound-signaling ligands once released from host cells interacts with the receptors on the recipient cells to induce downstream signaling cascades pivotal in the initiation and progression of cancer. This horizontal transfer of proteomic content of exosomes can mediate signaling pathways including Wnt, PI3K and TGF-beta in recipient cells.

Proteins on this pathway have targeted assays available via the CPTAC Assay Portal.

Steps of the pathway:
- WNT leads to Frizzled
- Frizzled leads to (APC, CTNNB1, AXIN1)
- (APC, CTNNB1, AXIN1) leads to vesicle
- (TGFB2, TGFB3, TGFB1) leads to (TGFBR3, TGFBR1, TGFBR2)
- (TGFBR3, TGFBR1, TGFBR2) leads to (SMAD3, SMAD2, SMAD4)
- (SMAD3, SMAD2, SMAD4) leads to vesicle
- HGF leads to MET
- MET leads to (NRAS, KRAS, HRAS)
- (NRAS, KRAS, HRAS) leads to RAF1
- RAF1 leads to MAPK
- MAPK leads to vesicle
- RTK ligand leads to RTK
- RTK leads to PI3K
- PI3K leads to AKT1
- AKT1 leads to vesicle
- vesicle leads to EGFRvIII; Exosome; Mutant KRAS (TGFA, MFGE8, WNT5A, MTOR {P}, ERBB2, TSPAN8, TGFB1, PROM1, EGFR, DKK4, WNT3A, AKT1 {P})

Gene products (29): NRAS, RAF1, MET, TGFA, SMAD3, APC, MFGE8, CTNNB1, TGFBR3, WNT5A, TGFBR1, KRAS, TGFB2, MTOR, ERBB2, TSPAN8, SMAD2, TGFB1, SMAD4, HRAS, AXIN1, TGFB3, PROM1, TGFBR2, EGFR, HGF, DKK4, WNT3A, AKT1

Diagram labels: Host cell; Multivesicular bodies; Packaging of proteins; Recipient cell; Exosome mediated signal transduction
References:
- Gangoda L et al. (2014) Extracellular vesicles including exosomes are mediators of signal transduction: Are they protective or pathogenic? Proteomics. PMID 25307053